One subsystem of KBase model GCF_000025665.1, a genome-scale metabolic model of Aciduliprofundum boonei T469: 6 reactions.
The model file names no subsystems; reactions are grouped by the subsystem or pathway that their identifiers have in BiGG, VMH, KEGG or MetaCyc, so a group may be only a fragment of its pathway.

- Pyruvate + H+ + Fumarate => H2O + 3-Fumarylpyruvate in the cytosol. 3-fumarylpyruvate fumarylhydrolase (EC 3.7.1.-, 3.7.1.20, 3.7.1.5), no gene assigned.
- 3-Fumarylpyruvate => Maleylpyruvate in the cytosol. 3-Maleylpyruvate cis-trans-isomerase (EC 5.2.1.2, 5.2.1.4), no gene assigned.
- H+ + Maleylpyruvate => O2 + Gentisate in the cytosol. Gentisate:oxygen 1,2-oxidoreductase (decyclizing) (EC 1.13.11.4), no gene assigned.
- H+ + Fumarate + Acetoacetate => H2O + Fumarylacetoacetate in the cytosol. 4-fumarylacetoacetate fumarylhydrolase (EC 3.7.1.2), no gene assigned.
- Fumarylacetoacetate => 4-Maleylacetoacetate in the cytosol. 4-Maleylacetoacetate cis-trans-isomerase (EC 5.2.1.2), no gene assigned.
- H+ + 4-Maleylacetoacetate => O2 + Homogentisate in the cytosol. Homogentisate:oxygen 1,2-oxidoreductase (decyclizing) (EC 1.13.11.5), no gene assigned.

Subsystem: Tyrosine metabolism